A KEGG organism pathway
Organism: Klebsiella grimontii (Prokaryotes > Bacteria > Enterobacteria > Klebsiella)
Projected from a reference pathway through KEGG orthologs, so not all of it need apply to this organism.

## Reaction sequence 1
Step 1: Pyruvate + Thiamin diphosphate => 2-(alpha-Hydroxyethyl)thiamine diphosphate. Pyruvate + Thiamin diphosphate <=> 2-(alpha-Hydroxyethyl)thiamine diphosphate + CO2 (R00014, EC 1.2.4.1). Catalysed by pyruvate dehydrogenase E1 component: aceE (JJJ10_23205).
Step 2: 2-(alpha-Hydroxyethyl)thiamine diphosphate + Enzyme N6-(lipoyl)lysine <=> [Dihydrolipoyllysine-residue acetyltransferase] S-acetyldihydrolipoyllysine + Thiamin diphosphate (R03270, EC 1.2.4.1). Catalysed by pyruvate dehydrogenase E1 component: aceE.
Step 3: [Dihydrolipoyllysine-residue acetyltransferase] S-acetyldihydrolipoyllysine => Acetyl-CoA + Enzyme N6-(dihydrolipoyl)lysine. Acetyl-CoA + Enzyme N6-(dihydrolipoyl)lysine <=> CoA + [Dihydrolipoyllysine-residue acetyltransferase] S-acetyldihydrolipoyllysine (R02569, EC 2.3.1.12). Catalysed by pyruvate dehydrogenase E2 component (dihydrolipoyllysine-residue acetyltransferase): JJJ10_14220, aceF (JJJ10_23200).
* Alternative to steps 1-3: Pyruvate => Acetyl-CoA. Pyruvate + CoA + NAD+ <=> Acetyl-CoA + CO2 + NADH + H+ (R00209, EC 1.2.1.104). Catalysed by pyruvate dehydrogenase E1 component: aceE; dihydrolipoyl dehydrogenase: lpdA (JJJ10_14225), lpdA (JJJ10_23195); pyruvate dehydrogenase E2 component (dihydrolipoyllysine-residue acetyltransferase): JJJ10_14220, aceF. Alternatively: 2 Reduced ferredoxin + Acetyl-CoA + CO2 + 2 H+ <=> 2 Oxidized ferredoxin + Pyruvate + CoA (R01196, EC 1.2.7.1). Catalysed by pyruvate-ferredoxin/flavodoxin oxidoreductase: nifJ (JJJ10_09530), nifJ (JJJ10_15565). Alternatively: Pyruvate + CoA + Oxidized flavodoxin <=> Acetyl-CoA + CO2 + Reduced flavodoxin (R10866, EC 1.2.8.1). Catalysed by pyruvate-ferredoxin/flavodoxin oxidoreductase: nifJ.
Step 4: Enzyme N6-(dihydrolipoyl)lysine <=> Enzyme N6-(lipoyl)lysine. Enzyme N6-(dihydrolipoyl)lysine + NAD+ <=> Enzyme N6-(lipoyl)lysine + NADH + H+ (R07618, EC 1.8.1.4). Catalysed by dihydrolipoyl dehydrogenase: lpdA.

## Reaction sequence 2
Step 1: Octanoyl-[acp] => [Lipoyl-carrier protein E2]-N6-octanoyl-L-lysine. Octanoyl-[acp] + Lipoyl-carrier protein E2 <=> [Lipoyl-carrier protein E2]-N6-octanoyl-L-lysine + Acyl-carrier protein (R12427, EC 2.3.1.181). Catalysed by lipoyl(octanoyl) transferase: lipB (JJJ10_20025).
Step 2: [Lipoyl-carrier protein E2]-N6-octanoyl-L-lysine => Enzyme N6-(dihydrolipoyl)lysine. [Lipoyl-carrier protein E2]-N6-octanoyl-L-lysine + [Fe-S] cluster scaffold protein carrying a [4Fe-4S]2+ cluster + 2 S-Adenosyl-L-methionine + 2 Reduced [2Fe-2S] ferredoxin + 8 H+ <=> Enzyme N6-(dihydrolipoyl)lysine + [Fe-S] cluster scaffold protein + 2 Hydrogen sulfide + 4 Fe2+ + 2 L-Methionine + 2 5'-Deoxyadenosine + 2 Oxidized [2Fe-2S] ferredoxin (R12423, EC 2.8.1.8). Catalysed by lipoyl synthase: lipA (JJJ10_20035).
Step 3: From the substrate of step 1: Octanoyl-[acp] => [Glycine cleavage system H]-N6-octanoyl-L-lysine. Octanoyl-[acp] + Glycine cleavage system H <=> [Glycine cleavage system H]-N6-octanoyl-L-lysine + Acyl-carrier protein (R12428, EC 2.3.1.181). Catalysed by lipoyl(octanoyl) transferase: lipB.
Step 4: [Glycine cleavage system H]-N6-octanoyl-L-lysine => Dihydrolipoylprotein. [Glycine cleavage system H]-N6-octanoyl-L-lysine + [Fe-S] cluster scaffold protein carrying a [4Fe-4S]2+ cluster + 2 S-Adenosyl-L-methionine + 2 Reduced [2Fe-2S] ferredoxin + 8 H+ <=> Dihydrolipoylprotein + [Fe-S] cluster scaffold protein + 2 Hydrogen sulfide + 4 Fe2+ + 2 L-Methionine + 2 5'-Deoxyadenosine + 2 Oxidized [2Fe-2S] ferredoxin (R12424, EC 2.8.1.8). Catalysed by lipoyl synthase: lipA.

## Reaction sequence 3
Step 1: Glycine + Lipoylprotein <=> [Protein]-S8-aminomethyldihydrolipoyllysine + CO2 (R03425, EC 1.4.4.2). Catalysed by glycine cleavage system P protein (glycine dehydrogenase): gcvP (JJJ10_04700).
Step 2: [Protein]-S8-aminomethyldihydrolipoyllysine + Tetrahydrofolate <=> Dihydrolipoylprotein + 5,10-Methylenetetrahydrofolate + Ammonia (R04125, EC 2.1.2.10). Catalysed by glycine cleavage system T protein (aminomethyltransferase): gcvT (JJJ10_04690).
Step 3: Dihydrolipoylprotein <=> Lipoylprotein. Dihydrolipoylprotein + NAD+ <=> Lipoylprotein + NADH + H+ (R03815, EC 1.8.1.4). Catalysed by dihydrolipoyl dehydrogenase: lpdA.
Step 4: From the substrate of step 2: Glycine + Tetrahydrofolate => Ammonia + 5,10-Methylenetetrahydrofolate. Glycine + Tetrahydrofolate + NAD+ <=> 5,10-Methylenetetrahydrofolate + Ammonia + CO2 + NADH + H+ (R01221, EC 1.4.1.27). Catalysed by glycine cleavage system P protein (glycine dehydrogenase): gcvP; dihydrolipoyl dehydrogenase: lpdA; glycine cleavage system T protein (aminomethyltransferase): gcvT; glycine cleavage system H protein: gcvH (JJJ10_04695).

## Further reactions
* 2-Oxoglutarate + Thiamin diphosphate => 3-Carboxy-1-hydroxypropyl-ThPP. 2-Oxoglutarate + Thiamin diphosphate <=> 3-Carboxy-1-hydroxypropyl-ThPP + CO2 (R00621, EC 1.2.4.2). Catalysed by 2-oxoglutarate dehydrogenase E1 component: sucA (JJJ10_19610).
* 3-Carboxy-1-hydroxypropyl-ThPP + Enzyme N6-(lipoyl)lysine <=> [Dihydrolipoyllysine-residue succinyltransferase] S-succinyldihydrolipoyllysine + Thiamin diphosphate (R03316, EC 1.2.4.2). Catalysed by 2-oxoglutarate dehydrogenase E1 component: sucA.
* [Dihydrolipoyllysine-residue succinyltransferase] S-glutaryldihydrolipoyllysine => Enzyme N6-(dihydrolipoyl)lysine + Glutaryl-CoA. Glutaryl-CoA + Enzyme N6-(dihydrolipoyl)lysine <=> CoA + [Dihydrolipoyllysine-residue succinyltransferase] S-glutaryldihydrolipoyllysine (R02571, EC 2.3.1.61). Catalysed by 2-oxoglutarate dehydrogenase E2 component (dihydrolipoamide succinyltransferase): odhB (JJJ10_19605).
* [Dihydrolipoyllysine-residue succinyltransferase] S-succinyldihydrolipoyllysine => Succinyl-CoA + Enzyme N6-(dihydrolipoyl)lysine. Succinyl-CoA + Enzyme N6-(dihydrolipoyl)lysine <=> CoA + [Dihydrolipoyllysine-residue succinyltransferase] S-succinyldihydrolipoyllysine (R02570, EC 2.3.1.61). Catalysed by 2-oxoglutarate dehydrogenase E2 component (dihydrolipoamide succinyltransferase): odhB.
* (R)-Lipoate => Lipoyl-AMP. ATP + (R)-Lipoate <=> Diphosphate + Lipoyl-AMP (R07770, EC 6.3.1.20). Catalysed by lipoate---protein ligase: lplA (JJJ10_23930).
* Octanoic acid => [Lipoyl-carrier protein E2]-N6-octanoyl-L-lysine. ATP + Octanoic acid + Lipoyl-carrier protein E2 <=> [Lipoyl-carrier protein E2]-N6-octanoyl-L-lysine + AMP + Diphosphate (R12429, EC 6.3.1.20). Catalysed by lipoate---protein ligase: lplA.
* (R)-Lipoate => Lipoylprotein. ATP + (R)-Lipoate + Glycine cleavage system H <=> Lipoylprotein + AMP + Diphosphate (R12433, EC 6.3.1.20). Catalysed by lipoate---protein ligase: lplA.
* Dihydrolipoate => Dihydrolipoyl-AMP. ATP + Dihydrolipoate <=> Dihydrolipoyl-AMP + Diphosphate (R12434). Catalysed by lipoate---protein ligase: lplA.
* (R)-Lipoate => Enzyme N6-(lipoyl)lysine. ATP + (R)-Lipoate + Lipoyl-carrier protein E2 <=> Enzyme N6-(lipoyl)lysine + AMP + Diphosphate (R12449, EC 6.3.1.20). Catalysed by lipoate---protein ligase: lplA.

The pathway described above: Lipoic acid metabolism - Klebsiella grimontii
KEGG pathway kgr00785
Class: Metabolism > Metabolism of cofactors and vitamins

## Modules complete in this genome
* Glycine cleavage system (M00621)
* Pyruvate oxidation, pyruvate => acetyl-CoA (M00307)
* Lipoic acid biosynthesis, plants and bacteria, octanoyl-ACP => dihydrolipoyl-E2/H (M00881)
